Pentose phosphate pathway in Vibrio genomosp. F10

Class: Carbohydrate degradation. Proteins placed by automatic annotation (unreviewed entries).

Sub-pathway: D-ribose 5-phosphate from D-ribulose 5-phosphate (non-oxidative stage)
Step 1 of 1: ribose-5-phosphate isomerase (EC 5.3.1.6). Genes: rpiA (A6E14_12400, A0A1B9QXJ4)
  aldehydo-D-ribose 5-phosphate = D-ribulose 5-phosphate [RHEA:14657]

Sub-pathway: D-glyceraldehyde 3-phosphate and beta-D-fructose 6-phosphate from D-ribose 5-phosphate and D-xylulose 5-phosphate (non-oxidative stage)
Step 2 of 3: transaldolase (EC 2.2.1.2). Genes: tal (A6E14_05345, A0A1B9R299)
  D-sedoheptulose 7-phosphate + D-glyceraldehyde 3-phosphate = D-erythrose 4-phosphate + beta-D-fructose 6-phosphate [RHEA:17053]

Sub-pathway: D-ribulose 5-phosphate from D-glucose 6-phosphate (oxidative stage)
Step 2 of 3: 6-phosphogluconolactonase (EC 3.1.1.31). Genes: pgl (A6E14_15575, A0A1B9QV34)
  6-phospho-D-glucono-1,5-lactone + H2O = 6-phospho-D-gluconate + H(+) [RHEA:12556]
Step 3 of 3: phosphogluconate dehydrogenase (NADP(+)-dependent, decarboxylating) (EC 1.1.1.44). Genes: A6E14_15570 (A0A1B9QV29)
  6-phospho-D-gluconate + NADP(+) = D-ribulose 5-phosphate + CO2 + NADPH [RHEA:10116]

Not placed at a step:
Other members. Genes: A6E14_15580 (A0A1B9QV75)
